1031753.3 (emmamglass/ProbioticsAndWomensHealth): Thiamine metabolism
Organism: Campylobacter lanienae NCTC 13004
8 reactions and 11 genes.
The model file names no subsystems; reactions are grouped by the subsystem or pathway that their identifiers have in BiGG, VMH, KEGG or MetaCyc, so a group may be only a fragment of its pathway.
The model names genes by KEGG entries, such as clx:CLAN_1101. These are probably homologs, not this organism's own genes.

- Toxopyrimidine + ATP <-> ADP + H+ + 4-Amino-5-phosphomethyl-2-methylpyrimidine in the cytosol. Hydroxymethylpyrimidine Kinase (Phosphorylating) (EC 2.7.1.49), encoded by clx:CLAN_1101.
- 4-Amino-5-phosphomethyl-2-methylpyrimidine + ATP <-> 4-Amino-2-methyl-5-diphosphomethylpyrimidine + ADP in the cytosol. Hydroxymethylpyrimidine Phosphokinase (EC 2.7.4.7), encoded by clx:CLAN_1101.
- 4-Methyl-5--2-phosphoethyl-thiazole + H+ + 4-Amino-2-methyl-5-diphosphomethylpyrimidine <-> PPi + Thiamine phosphate in the cytosol. Tmp-Ppase (EC 2.5.1.3), encoded by tco:Theco_1139 or clx:CLAN_0580 or clx:CLAN_0906.
- Thiamine phosphate + H2O -> Thiamin + Phosphate + H+ in the cytosol. Rxnqt-4191.D (EC 3.1.3.-, 3.1.3.100, 3.1.3.2), encoded by psuu:Psuf_007680 or ccoh:SAMEA4530647_1039 or llm:llmg_1854.
- TPP + H2O <-> Phosphate + H+ + Thiamine phosphate in the cytosol. Thiamin Diphosphate Phosphohydrolase (EC 3.6.1.15), encoded by psuu:Psuf_007680 or ccoh:SAMEA4530647_1039.
- ATP + Thiamine phosphate -> ADP + TPP in the cytosol. ATP:thiamin-phosphate phosphotransferase (EC 2.7.4.16), encoded by fpl:Ferp_2247 or clx:CLAN_0646.
- 4-Methyl-5--2-hydroxyethyl-thiazole + ATP <-> ADP + H+ + 4-Methyl-5--2-phosphoethyl-thiazole in the cytosol. Hydroxyethylthiazole Kinase (EC 2.7.1.50), encoded by cure:CUREO_0492.
- Pyruvate + H+ + Glyceraldehyde3-phosphate -> 1-deoxy-D-xylulose5-phosphate + CO2 in the cytosol. 1-Deoxy-D-Xylulose-5-Phosphate Synthase (EC 2.2.1.7), encoded by clx:CLAN_0342.